Pathway: Glycine, serine and threonine metabolism - Xanthomonas prunicola
KEGG pathway xpr00260
Organism: Xanthomonas prunicola (Prokaryotes > Bacteria > other Gammaproteobacteria > Xanthomonas)
Derived from the reference map by orthology, which does not show that the pathway is active here.
Class: Metabolism > Amino acid metabolism

Serine is derived from 3-phospho-D-glycerate, an intermediate of glycolysis, and glycine is derived from serine. Threonine is an essential amino acid, which animals cannot synthesize. In bacteria and plants, threonine is derived from aspartate.

Serine biosynthesis, glycerate-3P => serine (module M00020, complete in this genome)
1) 3-Phospho-D-glycerate <=> 3-Phosphonooxypyruvate. 3-Phospho-D-glycerate + NAD+ <=> 3-Phosphonooxypyruvate + NADH + H+ (R01513, EC 1.1.1.95). Catalysed by D-3-phosphoglycerate dehydrogenase / 2-oxoglutarate reductase: MUG10_10300, serA (MUG10_22725).
2) 3-Phosphonooxypyruvate <=> O-Phospho-L-serine. O-Phospho-L-serine + 2-Oxoglutarate <=> 3-Phosphonooxypyruvate + L-Glutamate (R04173, EC 2.6.1.52). Catalysed by phosphoserine aminotransferase: serC (MUG10_01205).
3) O-Phospho-L-serine => L-Serine. O-Phospho-L-serine + H2O <=> L-Serine + Orthophosphate (R00582, EC 3.1.3.3). Catalysed by phosphoserine phosphatase: serB (MUG10_20735).

Betaine biosynthesis, choline => betaine (module M00555, complete in this genome)
1) Choline => Betaine aldehyde. Choline + Acceptor <=> Betaine aldehyde + Reduced acceptor (R01025, EC 1.1.99.1). Catalysed by choline dehydrogenase: betA (MUG10_14115).
2) Betaine aldehyde => Betaine. Betaine aldehyde + NAD+ + H2O <=> Betaine + NADH + 2 H+ (R02565, EC 1.2.1.8). Catalysed by betaine-aldehyde dehydrogenase: betB (MUG10_14120). Alternatively: Betaine aldehyde + NADP+ + H2O <=> Betaine + NADPH + 2 H+ (R02566, EC 1.2.1.8). Catalysed by betaine-aldehyde dehydrogenase: betB.

Cysteine biosynthesis, homocysteine + serine => cysteine (module M00338, complete in this genome)
1) L-Serine + L-Homocysteine => L-Cystathionine. L-Serine + L-Homocysteine <=> L-Cystathionine + H2O (R01290, EC 4.2.1.22). Catalysed by cystathionine beta-synthase: MUG10_13895.
2) L-Cystathionine <=> L-Cysteine. L-Cystathionine + H2O <=> L-Cysteine + Ammonia + 2-Oxobutanoate (R01001, EC 4.4.1.1). Catalysed by cystathionine gamma-lyase: MUG10_13900.

Threonine biosynthesis, aspartate => homoserine => threonine (module M00018, partly present)
1) L-Aspartate => 4-Phospho-L-aspartate. ATP + L-Aspartate <=> ADP + 4-Phospho-L-aspartate (R00480, EC 2.7.2.4). Catalysed by bifunctional aspartokinase / homoserine dehydrogenase 1: thrA (MUG10_22850); bifunctional diaminopimelate decarboxylase / aspartate kinase: MUG10_17305.
2) 4-Phospho-L-aspartate => L-Aspartate 4-semialdehyde. Reaction R02291. No gene is listed for this step.
3) L-Aspartate 4-semialdehyde <=> L-Homoserine. L-Homoserine + NAD+ <=> L-Aspartate 4-semialdehyde + NADH + H+ (R01773, EC 1.1.1.3). Catalysed by homoserine dehydrogenase: MUG10_16660; bifunctional aspartokinase / homoserine dehydrogenase 1: thrA. Alternatively: L-Homoserine + NADP+ <=> L-Aspartate 4-semialdehyde + NADPH + H+ (R01775, EC 1.1.1.3). Catalysed by homoserine dehydrogenase: MUG10_16660; bifunctional aspartokinase / homoserine dehydrogenase 1: thrA.
4) L-Homoserine => O-Phospho-L-homoserine. Reaction R01771. No gene is listed for this step.
5) O-Phospho-L-homoserine => L-Threonine. O-Phospho-L-homoserine + H2O <=> L-Threonine + Orthophosphate (R01466, EC 4.2.3.1). Catalysed by threonine synthase: thrC (MUG10_22835).

Glycine cleavage system (module M00621, partly present)
1) Glycine + Lipoylprotein => [Protein]-S8-aminomethyldihydrolipoyllysine + CO2. Reaction R03425. No gene is listed for this step.
2) [Protein]-S8-aminomethyldihydrolipoyllysine + Tetrahydrofolate <=> Dihydrolipoylprotein + 5,10-Methylenetetrahydrofolate + Ammonia (R04125, EC 2.1.2.10). Catalysed by glycine cleavage system T protein (aminomethyltransferase): gcvT (MUG10_16555).
3) Dihydrolipoylprotein => Lipoylprotein. Dihydrolipoylprotein + NAD+ <=> Lipoylprotein + NADH + H+ (R03815, EC 1.8.1.4). Catalysed by dihydrolipoyl dehydrogenase: lpdA (MUG10_13635), lpdA (MUG10_01760).
4) From the substrate of step 2: Glycine + Tetrahydrofolate => Ammonia + 5,10-Methylenetetrahydrofolate. Glycine + Tetrahydrofolate + NAD+ <=> 5,10-Methylenetetrahydrofolate + Ammonia + CO2 + NADH + H+ (R01221, EC 1.4.1.27). Catalysed by dihydrolipoyl dehydrogenase: lpdA; glycine cleavage system T protein (aminomethyltransferase): gcvT; glycine cleavage system H protein: gcvH (MUG10_16560).

Further reactions
L-Aspartate 4-semialdehyde => L-2,4-Diaminobutanoate. L-Glutamate + L-Aspartate 4-semialdehyde <=> 2-Oxoglutarate + L-2,4-Diaminobutanoate (R06977, EC 2.6.1.76). Catalysed by diaminobutyrate-2-oxoglutarate transaminase: MUG10_21595.
Glycine <=> L-Serine. 5,10-Methylenetetrahydrofolate + Glycine + H2O <=> Tetrahydrofolate + L-Serine (R00945, EC 2.1.2.1). Catalysed by glycine hydroxymethyltransferase: MUG10_06300.
L-Serine => Pyruvate. L-Serine <=> Pyruvate + Ammonia (R00220, EC 4.3.1.17, 4.3.1.19). Catalysed by L-serine dehydratase: MUG10_16670; threonine dehydratase: MUG10_08370, MUG10_14665.
L-Threonine <=> Glycine. L-Threonine <=> Glycine + Acetaldehyde (R00751, EC 4.1.2.48). Catalysed by threonine aldolase: MUG10_07885.
Glycine <=> L-2-Amino-3-oxobutanoic acid. Acetyl-CoA + Glycine <=> CoA + L-2-Amino-3-oxobutanoic acid (R00371, EC 2.3.1.29). Catalysed by glycine C-acetyltransferase: kbl (MUG10_04985).
Aminoacetone => Methylglyoxal. Aminoacetone + H2O + Oxygen <=> Methylglyoxal + Ammonia + Hydrogen peroxide (R02529, EC 1.4.3.4). Catalysed by monoamine oxidase: MUG10_14850.
Glycine <=> L-Allothreonine. L-Allothreonine <=> Glycine + Acetaldehyde (R06171, EC 4.1.2.48). Catalysed by threonine aldolase: MUG10_07885.
L-Threonine => 2-Oxobutanoate. L-Threonine <=> 2-Oxobutanoate + Ammonia (R00996, EC 4.3.1.19). Catalysed by threonine dehydratase: MUG10_08370, MUG10_14665.
L-Threonine => L-2-Amino-3-oxobutanoic acid. L-Threonine + NAD+ <=> L-2-Amino-3-oxobutanoic acid + NADH + H+ (R01465, EC 1.1.1.103). Catalysed by threonine 3-dehydrogenase: tdh (MUG10_04955).
L-Serine <=> D-Serine (R00589, EC 5.1.1.10). Catalysed by amino-acid racemase: MUG10_22935.
L-Serine => L-Cysteine. L-Serine + Hydrogen sulfide <=> L-Cysteine + H2O (R00891, EC 4.2.1.22). Catalysed by cystathionine beta-synthase: MUG10_13895.
L-Serine => Phosphatidylserine. CDP-diacylglycerol + L-Serine <=> CMP + Phosphatidylserine (R01800, EC 2.7.8.8). Catalysed by CDP-diacylglycerol---serine O-phosphatidyltransferase: pssA (MUG10_14095), MUG10_20305.
L-Serine => L-Tryptophan. L-Serine + Indoleglycerol phosphate <=> L-Tryptophan + D-Glyceraldehyde 3-phosphate + H2O (R02722, EC 4.2.1.20). Catalysed by tryptophan synthase alpha chain: trpA (MUG10_18310); tryptophan synthase beta chain: trpB (MUG10_18300).
D-Glycerate <=> Hydroxypyruvate. D-Glycerate + NAD+ <=> Hydroxypyruvate + NADH + H+ (R01388, EC 1.1.1.81). Catalysed by glyoxylate/hydroxypyruvate/2-ketogluconate reductase: MUG10_18255.
D-Glycerate <=> Hydroxypyruvate. D-Glycerate + NADP+ <=> Hydroxypyruvate + NADPH + H+ (R01392, EC 1.1.1.79, 1.1.1.81). Catalysed by glyoxylate/hydroxypyruvate/2-ketogluconate reductase: MUG10_18255.
D-Glycerate => 2-Phospho-D-glycerate. D-Glycerate + ATP <=> 2-Phospho-D-glycerate + ADP (R08572, EC 2.7.1.165). Catalysed by glycerate 2-kinase: MUG10_10485.
2-Phospho-D-glycerate <=> 3-Phospho-D-glycerate (R01518, EC 5.4.2.11). Catalysed by 2,3-bisphosphoglycerate-dependent phosphoglycerate mutase: gpmA (MUG10_17495).

Modules complete in this genome
Serine biosynthesis, glycerate-3P => serine (M00020)
Cysteine biosynthesis, homocysteine + serine => cysteine (M00338)
Betaine biosynthesis, choline => betaine (M00555)
